EMBL GEMs Alteromonas lipolytica JW12: Threonine and Lysine Metabolism
Organism: Alteromonas lipolytica JW12
14 reactions and 17 genes.
The model file names no subsystems; reactions are grouped by the subsystem or pathway that their identifiers have in BiGG, VMH, KEGG or MetaCyc, so a group may be only a fragment of its pathway.

1. Aspartate kinase (ASPK), EC 2.7.2.4
   L-Aspartate + ATP <-> 4-Phospho-L-aspartate + ADP  (cytosol)
   Genes: WP_070176678.1 or WP_070178219.1

2. Aspartate-semialdehyde dehydrogenase (ASAD), EC 1.2.1.11
   L-Aspartate 4-semialdehyde + NADP+ + Phosphate <-> 4-Phospho-L-aspartate + H+ + NADPH  (cytosol)
   Genes: WP_070175675.1

3. L-allo-threonine dehydrogenase (ATHRDHr), EC 1.1.1.381
   L-Allo-threonine + NADP+ <-> L-2-Amino-3-oxobutanoate + H+ + NADPH  (cytosol)
   Genes: WP_070175966.1 or WP_070177402.1

4. Homoserine dehydrogenase (NADPH) (HSDy), EC 1.1.1.3
   L-Homoserine + NADP+ <-> L-Aspartate 4-semialdehyde + H+ + NADPH  (cytosol)
   Genes: WP_070178219.1

5. Dihydrodipicolinate synthase (DHDPS)
   L-Aspartate 4-semialdehyde + Pyruvate -> 2,3-Dihydrodipicolinate + H+ + 2 H2O  (cytosol)
   Genes: WP_070176196.1

6. Dihydrodipicolinate reductase (NADPH) (DHDPRy), EC 1.3.1.26
   2,3-Dihydrodipicolinate + H+ + NADPH -> NADP+ + 2,3,4,5-Tetrahydrodipicolinate  (cytosol)
   Genes: WP_070176426.1

7. Tetrahydrodipicolinate succinylase (THDPS), EC 2.3.1.117
   H2O + Succinyl-CoA + 2,3,4,5-Tetrahydrodipicolinate -> CoA + N-Succinyl-2-L-amino-6-oxoheptanedioate  (cytosol)
   Genes: WP_070177155.1

8. Succinyldiaminopimelate transaminase (SDPTA), EC 2.6.1.17
   2-Oxoglutarate + N-Succinyl-LL-2,6-diaminoheptanedioate <-> L-Glutamate + N-Succinyl-2-L-amino-6-oxoheptanedioate  (cytosol)
   Genes: WP_070177602.1

9. Homoserine kinase (HSK), EC 2.7.1.39
   ATP + L-Homoserine -> ADP + H+ + O-Phospho-L-homoserine  (cytosol)
   Genes: WP_070178218.1

10. Threonine synthase (THRS), EC 4.2.3.1
   H2O + O-Phospho-L-homoserine -> Phosphate + L-Threonine  (cytosol)
   Genes: WP_070178217.1

11. Succinyl-diaminopimelate desuccinylase (SDPDS), EC 3.5.1.18
   H2O + N-Succinyl-LL-2,6-diaminoheptanedioate -> LL-2,6-Diaminoheptanedioate + Succinate  (cytosol)
   Genes: WP_070174439.1 or WP_070177338.1 or WP_083271857.1

12. Diaminopimelate epimerase (DAPE), EC 5.1.1.7
   LL-2,6-Diaminoheptanedioate <-> Meso-2,6-Diaminoheptanedioate  (cytosol)
   Genes: WP_070174627.1

13. Diaminopimelate decarboxylase (DAPDC), EC 4.1.1.20
   Meso-2,6-Diaminoheptanedioate + H+ -> CO2 + L-Lysine  (cytosol)
   Genes: WP_070174626.1

14. Lysine decarboxylase (LYSDC), EC 4.1.1.18
   H+ + L-Lysine -> 1,5-Diaminopentane + CO2  (cytosol)
   Genes: WP_070175732.1

Genes: WP_070175675.1, WP_070176678.1, WP_070178219.1, WP_070175966.1, WP_070177402.1, WP_070174626.1, WP_070174627.1, WP_070176426.1, WP_070176196.1, WP_070178218.1, WP_070175732.1, WP_070174439.1, WP_070177338.1, WP_083271857.1, WP_070177602.1, WP_070177155.1, WP_070178217.1